Organism: Papaver somniferum. Proteins placed by automatic annotation (unreviewed entries).

Sub-pathway: pyridoxal 5'-phosphate from pyridoxamine 5'-phosphate
Step 1 of 1: NAD(P)H-hydrate epimerase (EC 5.1.99.6). Genes: C5167_038552 (A0A4Y7ICT3), C5167_010907 (A0A4Y7K4E3)
  (6R)-NADHX = (6S)-NADHX [RHEA:32215]
  (6R)-NADPHX = (6S)-NADPHX [RHEA:32227]

Not placed at a step:
Other members. Genes: C5167_015340 (A0A4Y7J5R9), C5167_034063 (A0A4Y7KDI5)

Pathway: pyridoxal 5'-phosphate salvage (cofactor metabolism) in Papaver somniferum.
